MapMan bin: Phytohormone action > gibberellin > biosynthesis > ent-kaurene oxidase
Species: Cardamine hirsuta
Database: MapMan bin assignment (PLAZA 5.0)
Identifier: 11.6.1.3
Parent bin: Phytohormone action > gibberellin > biosynthesis

Genes assigned to this bin (2):
- CARHR004620
- CARHR126270
